Pyrimidine biosynthesis in Aquisphaera giovannonii OJF2

Genome GCF_008087625.1 (Planctomycetota); 9 of 10 orthologous groups present.

- PyrB, Asparta (COG0540; Hte carbamoyltransferase, catalytic subunit): OJF2_RS28585 (WP_148596852.1, 338 aa)
- AllB, Dihydroorotase (COG0044; EC 3.5.2.3): OJF2_RS28580 (WP_148596851.1, 440 aa)
- PyrD, Dihydroorotate dehydrogenase (COG0167; EC 1.3.5.2): OJF2_RS08025 (WP_148592856.1, 308 aa), OJF2_RS11775 (WP_148593892.1, 336 aa)
- PyrE, Orotate phosphoribosyltransferase (COG0461; EC 2.4.2.10): OJF2_RS12940 (WP_148594094.1, 194 aa)
- PyrF, Orotidine-5'-phosphate decarboxylase (COG0284; EC 4.1.1.23): OJF2_RS12600 (WP_148594037.1, 311 aa)
- Adk, Adenylate kinase (COG0563; EC 2.7.4.3): OJF2_RS00875 (WP_148590402.1, 224 aa), OJF2_RS11530 (WP_210420493.1, 251 aa), OJF2_RS34040 (WP_148597807.1, 223 aa)
- PyrH, Uridylate kinase (COG0528; EC 2.7.4.22): OJF2_RS31405 (WP_148597344.1, 257 aa)
- Ndk, Nucleoside diphosphate kinase (COG0105; EC 2.7.4.6): OJF2_RS29945 (WP_148597086.1, 150 aa)
- PyrG, CTP synthase (UTP-ammonia lyase) (COG0504; EC 6.3.4.2): OJF2_RS08795 (WP_148593107.1, 547 aa)
Not found in this genome: PyrC (COG0418)
